Pathway: Glycerophospholipid metabolism - Alteromonas australica H 17
KEGG pathway aal00564
Organism: Alteromonas australica H 17 (Prokaryotes > Bacteria > other Gammaproteobacteria > Alteromonas)
The steps and any description are KEGG's general ones. This genome's genes are matched to them by orthology.
Class: Metabolism > Lipid metabolism

Phosphatidylethanolamine (PE) biosynthesis, PA => PS => PE (module M00093, complete in this genome):
Step 1: Phosphatidate => CDP-diacylglycerol. CTP + Phosphatidate <=> Diphosphate + CDP-diacylglycerol (R01799, EC 2.7.7.41). Catalysed by phosphatidate cytidylyltransferase: EP13_04800.
Step 2: CDP-diacylglycerol => Phosphatidylserine. CDP-diacylglycerol + L-Serine <=> CMP + Phosphatidylserine (R01800, EC 2.7.8.8). Catalysed by CDP-diacylglycerol---serine O-phosphatidyltransferase: EP13_12425.
Step 3: Phosphatidylserine => Phosphatidylethanolamine. Phosphatidylserine <=> Phosphatidylethanolamine + CO2 (R02055, EC 4.1.1.65). Catalysed by phosphatidylserine decarboxylase: EP13_02445.

Further reactions:
Phosphatidylcholine => Phosphatidate. Phosphatidylcholine + H2O <=> Phosphatidate + Choline (R01310, EC 3.1.4.4). Catalysed by phospholipase D1/2: EP13_15830.
1,2-Diacyl-sn-glycerol => Phosphatidate. ATP + 1,2-Diacyl-sn-glycerol <=> ADP + Phosphatidate (R02240, EC 2.7.1.107). Catalysed by diacylglycerol kinase (ATP): EP13_10120; diacylglycerol kinase (ATP): EP13_09245.
Phosphatidylcholine => 1-Acyl-sn-glycero-3-phosphocholine. Phosphatidylcholine + H2O <=> 1-Acyl-sn-glycero-3-phosphocholine + Fatty acid (R01315, EC 3.1.1.4). Catalysed by phospholipase A1/A2: EP13_12895; TAG lipase / steryl ester hydrolase / phospholipase A2 / LPA acyltransferase: EP13_12110.
Phosphatidylcholine => 2-Acyl-sn-glycero-3-phosphocholine. Phosphatidylcholine + H2O <=> 2-Acyl-sn-glycero-3-phosphocholine + Fatty acid (R01316, EC 3.1.1.32). Catalysed by phospholipase A1/A2: EP13_12895.
sn-Glycero-3-phosphocholine => sn-Glycerol 3-phosphate + Choline. sn-Glycero-3-phosphocholine + H2O <=> Choline + sn-Glycerol 3-phosphate (R01030, EC 3.1.4.46). Catalysed by glycerophosphoryl diester phosphodiesterase: EP13_02435, EP13_06175.
sn-Glycerol 3-phosphate <=> Glycerone phosphate. sn-Glycerol 3-phosphate + NAD+ <=> Glycerone phosphate + NADH + H+ (R00842, EC 1.1.1.94). Catalysed by glycerol-3-phosphate dehydrogenase (NAD(P)+): EP13_02395.
1-Acyl-sn-glycerol 3-phosphate => Phosphatidate. Phosphatidate + CoA <=> 1-Acyl-sn-glycerol 3-phosphate + Acyl-CoA (R02241, EC 2.3.1.51). Catalysed by 1-acyl-sn-glycerol-3-phosphate acyltransferase: EP13_15285; TAG lipase / steryl ester hydrolase / phospholipase A2 / LPA acyltransferase: EP13_12110.
sn-Glycerol 3-phosphate <=> Glycerone phosphate. sn-Glycerol 3-phosphate + NADP+ <=> Glycerone phosphate + NADPH + H+ (R00844, EC 1.1.1.94). Catalysed by glycerol-3-phosphate dehydrogenase (NAD(P)+): EP13_02395.
sn-Glycerol 3-phosphate => 1-Acyl-sn-glycerol 3-phosphate. sn-Glycerol 3-phosphate + Acyl-CoA <=> 1-Acyl-sn-glycerol 3-phosphate + CoA (R00851, EC 2.3.1.15). Catalysed by glycerol-3-phosphate O-acyltransferase: EP13_18875.
sn-Glycerol 3-phosphate => CDP-glycerol. CTP + sn-Glycerol 3-phosphate <=> Diphosphate + CDP-glycerol (R00856, EC 2.7.7.39). Catalysed by glycerol-3-phosphate cytidylyltransferase: EP13_00230.
sn-Glycerol 3-phosphate => 1-Acyl-sn-glycerol 3-phosphate. Acyl phosphate + sn-Glycerol 3-phosphate <=> 1-Acyl-sn-glycerol 3-phosphate + Orthophosphate (R12241, EC 2.3.1.275). Catalysed by acyl phosphate:glycerol-3-phosphate acyltransferase: EP13_03445.
Phosphatidylserine => 2-Acyl-sn-glycero-3-phosphoserine. Phosphatidylserine + H2O <=> 2-Acyl-sn-glycero-3-phosphoserine + Fatty acid (R04034, EC 3.1.1.32). Catalysed by phospholipase A1/A2: EP13_12895.
Phosphatidylethanolamine => Phosphatidate. Phosphatidylethanolamine + H2O <=> Ethanolamine + Phosphatidate (R02051, EC 3.1.4.4). Catalysed by phospholipase D1/2: EP13_15830.
Phosphatidylethanolamine => 1-Acyl-sn-glycero-3-phosphoethanolamine. Phosphatidylethanolamine + H2O <=> 1-Acyl-sn-glycero-3-phosphoethanolamine + Fatty acid (R02053, EC 3.1.1.4). Catalysed by phospholipase A1/A2: EP13_12895; TAG lipase / steryl ester hydrolase / phospholipase A2 / LPA acyltransferase: EP13_12110.
sn-Glycero-3-phosphoethanolamine => Ethanolamine + sn-Glycerol 3-phosphate. sn-Glycero-3-phosphoethanolamine + H2O <=> Ethanolamine + sn-Glycerol 3-phosphate (R01470, EC 3.1.4.46). Catalysed by glycerophosphoryl diester phosphodiesterase: EP13_02435, EP13_06175.
Phosphatidylethanolamine => 2-Acyl-sn-glycero-3-phosphoethanolamine. Phosphatidylethanolamine + H2O <=> 2-Acyl-sn-glycero-3-phosphoethanolamine + Fatty acid (R02054, EC 3.1.1.32). Catalysed by phospholipase A1/A2: EP13_12895.
CDP-diacylglycerol => Phosphatidylglycerophosphate. CDP-diacylglycerol + sn-Glycerol 3-phosphate <=> CMP + Phosphatidylglycerophosphate (R01801, EC 2.7.8.5). Catalysed by CDP-diacylglycerol---glycerol-3-phosphate 3-phosphatidyltransferase: EP13_10355.
Phosphatidylglycerophosphate => Phosphatidylglycerol. Phosphatidylglycerophosphate + H2O <=> Phosphatidylglycerol + Orthophosphate (R02029, EC 3.1.3.27). Catalysed by phosphatidylglycerophosphatase A: EP13_12530.

Other genes on the map:
EP13_02380: lysophospholipase [K01048; EC 3.1.1.5]

Modules complete in this genome:
Phosphatidylethanolamine (PE) biosynthesis, PA => PS => PE (M00093)
